Organism: endosymbiont of Galathealinum brachiosum. Proteins placed by automatic annotation (unreviewed entries).

Member: long-chain-acyl-CoA dehydrogenase (EC 1.3.8.8); medium-chain acyl-CoA dehydrogenase (EC 1.3.8.7). Genes: fadE (DIZ80_00720, A0A370DPG3)
  a long-chain 2,3-saturated fatty acyl-CoA + oxidized [electron-transfer flavoprotein] + H(+) = a long-chain (2E)-enoyl-CoA + reduced [electron-transfer flavoprotein] [RHEA:17721]
  a medium-chain 2,3-saturated fatty acyl-CoA + oxidized [electron-transfer flavoprotein] + H(+) = a medium-chain (2E)-enoyl-CoA + reduced [electron-transfer flavoprotein] [RHEA:14477]
Member: 3-hydroxyacyl-CoA dehydrogenase (EC 1.1.1.35). Genes: DIZ80_17345 (A0A370D709), DIZ80_00730 (A0A370DMA9)
  a (3S)-3-hydroxyacyl-CoA + NAD(+) = a 3-oxoacyl-CoA + NADH + H(+) [RHEA:22432]

Pathway: fatty acid beta-oxidation (lipid metabolism) in endosymbiont of Galathealinum brachiosum.
